# Biosynthesis of unsaturated fatty acids - Sulfitobacter indolifex
KEGG pathway sinl01040
Organism: Sulfitobacter indolifex (Prokaryotes > Bacteria > Alphaproteobacteria > Sulfitobacter)
Derived from the reference map by orthology, which does not show that the pathway is active here.
Class: Metabolism > Lipid metabolism

## Reactions
  Palmitoyl-CoA => Hexadecanoic acid. Palmitoyl-CoA + H2O <=> CoA + Hexadecanoic acid (R01274, EC 3.1.2.2, 3.1.2.20, 3.1.2.-). Catalysed by acyl-CoA thioesterase I: tesA (DSM14862_02878); acyl-CoA thioesterase II: tesB (DSM14862_02254).
